Protein translocation > endoplasmic reticulum > co-translational insertion system > SRP (signal recognition particle) complex
Aegilops tauschii, MapMan bin assignment (PLAZA 5.0)

Identifier: 23.3.1.1
Parent bin: Protein translocation > endoplasmic reticulum > co-translational insertion system
Child terms with annotated genes: Protein translocation > endoplasmic reticulum > co-translational insertion system > SRP (signal recognition particle) complex > component SRP19 (1); Protein translocation > endoplasmic reticulum > co-translational insertion system > SRP (signal recognition particle) complex > component SRP72 (1); Protein translocation > endoplasmic reticulum > co-translational insertion system > SRP (signal recognition particle) complex > component SRP9 (1); Protein translocation > endoplasmic reticulum > co-translational insertion system > SRP (signal recognition particle) complex > component SRP14 (2); Protein translocation > endoplasmic reticulum > co-translational insertion system > SRP (signal recognition particle) complex > component SRP54 (2); Protein translocation > endoplasmic reticulum > co-translational insertion system > SRP (signal recognition particle) complex > component SRP68 (1)

Protein translocation > endoplasmic reticulum > co-translational insertion system > SRP (signal recognition particle) complex > component SRP19 (1):
- AET7Gv20850000

Protein translocation > endoplasmic reticulum > co-translational insertion system > SRP (signal recognition particle) complex > component SRP72 (1):
AET3Gv20898300

Protein translocation > endoplasmic reticulum > co-translational insertion system > SRP (signal recognition particle) complex > component SRP9 (1):
AET7Gv20518100

Protein translocation > endoplasmic reticulum > co-translational insertion system > SRP (signal recognition particle) complex > component SRP14 (2):
- AET3Gv20277100
- AET7Gv20546400

Protein translocation > endoplasmic reticulum > co-translational insertion system > SRP (signal recognition particle) complex > component SRP54 (2):
AET3Gv20722200, AET1Gv20790800

Protein translocation > endoplasmic reticulum > co-translational insertion system > SRP (signal recognition particle) complex > component SRP68 (1):
- AET5Gv20349500
